Clusters of the STRING functional association network
Organism: Peribacillus simplex
Each line gives the genes, then the name.

AMM91427.1, AMM91668.1, AMM91696.1, AMM91752.1, AMM91753.1, AMM91754.1, AMM91755.1, AMM91756.1, nrsA, AMM91786.1, AMM91794.1, AMM91797.1, AMM95371.1, AMM91995.1, AMM92030.1, alkK, AMM95404.1, AMM95407.1, AMM92115.1, AMM92196.1, AMM92617.1, AMM92630.1, AMM92663.1, AMM92841.1, AMM92846.1, AMM92850.1, AMM92852.1, AMM92906.1, AMM92908.1, AMM92982.1, AMM92983.1, AMM92984.1, AMM93138.1, AMM93295.1, AMM93344.1, AMM95527.1, yueD, AMM93392.1, alaS, wprA_1, AMM94124.1, AMM94284.1, AMM94326.1, AMM95612.1, AMM94438.1, AMM94439.1, AMM94493.1, AMM94533.1, AMM94554.1, AMM95659.1, AMM94790.1, wprA_2, AMM94872.1, AMM94876.1, AMM94927.1, AMM95017.1, AMM95057.1 -> Mixed, incl. AMP-binding enzyme, and KR domain
AMM91668.1, AMM91696.1, AMM91752.1, AMM91753.1, AMM91754.1, AMM91755.1, AMM91756.1, nrsA, AMM91786.1, AMM91794.1, AMM91797.1, AMM92030.1, alkK, AMM95404.1, AMM95407.1, AMM92196.1, AMM92630.1, AMM92663.1, AMM92841.1, AMM92846.1, AMM92850.1, AMM92852.1, AMM92908.1, AMM92982.1, AMM92983.1, AMM92984.1, AMM93295.1, AMM93344.1, wprA_1, AMM94124.1, AMM95612.1, AMM94554.1, AMM95659.1, wprA_2 -> AMP-binding enzyme, and KR domain
AMM91752.1, AMM91753.1, AMM91754.1, AMM91755.1, AMM91756.1, nrsA, AMM91786.1, AMM91797.1, alkK, AMM95404.1, AMM95407.1, AMM92663.1, AMM92841.1, AMM92982.1, AMM92983.1, AMM92984.1, AMM94124.1, AMM95612.1, AMM95659.1, wprA_2 -> AMP-binding enzyme, and Cytochrome P450
AMM91752.1, AMM91753.1, AMM91754.1, AMM91755.1, AMM91756.1, nrsA, AMM91786.1, AMM91797.1, AMM95407.1, AMM92663.1, AMM92982.1, AMM92983.1, AMM92984.1, AMM95612.1, AMM95659.1 -> Phosphopantetheine binding, and Cytochrome P450
AMM91752.1, AMM91753.1, AMM91754.1, AMM91755.1, AMM91756.1, nrsA, AMM91786.1, AMM92983.1, AMM92984.1, AMM95659.1 -> Phosphopantetheine binding, and Thioesterase domain
AMM91752.1, AMM91753.1, AMM91755.1, AMM91756.1, AMM92984.1 -> Phosphopantetheine binding
AMM91668.1, AMM91696.1, AMM92030.1, AMM92196.1, AMM92630.1, AMM92846.1, AMM92850.1, AMM92852.1, AMM92908.1, AMM93295.1, AMM93344.1 -> KR domain
AMM91668.1, AMM92030.1, AMM92630.1, AMM92846.1, AMM92908.1, AMM93295.1 -> Mixed, incl. Steroid metabolic process, and Enoyl-(Acyl carrier protein) reductase
AMM91427.1, AMM95371.1, AMM91995.1, AMM92115.1, AMM92617.1, AMM92906.1, AMM93138.1, AMM95527.1, yueD, AMM93392.1, alaS, AMM94284.1, AMM94326.1, AMM94438.1, AMM94439.1, AMM94493.1, AMM94533.1, AMM94790.1, AMM94872.1, AMM94876.1, AMM94927.1, AMM95017.1, AMM95057.1 -> Mixed, incl. KR domain, and Alpha/beta hydrolase fold
AMM91427.1, AMM95371.1, AMM93138.1, AMM95527.1, yueD, AMM93392.1, alaS, AMM94284.1, AMM94326.1, AMM94493.1, AMM94872.1, AMM95017.1, AMM95057.1 -> Mixed, incl. tRNA synthetases class II (A), and Likely ribonuclease with RNase H fold.
AMM91427.1, AMM95527.1, AMM94326.1, AMM94493.1, AMM94872.1, AMM95017.1 -> Mixed, incl. Likely ribonuclease with RNase H fold., and Tetratricopeptide repeat
AMM91995.1, AMM92115.1, AMM92617.1, AMM92906.1, AMM94533.1, AMM94790.1 -> Sulfate permease family, and Menaquinone metabolic process
rplY, rplK, rplA, rplJ, rplL, rpsL, rpsG, fusA, tuf, rpsJ, rplC, rplD, rplW, rplB, rpsS, rplV, rpsC, rplP, rpmC, rpsQ, rplNA, rplX, rplE, rpsN, rpsH, rplF, rplR, rpsE, rpmD, rplO, secY, rpmJ, rpsM, rpsK, rplQ, rplM, rpsI, rpmF, rpmB, rpsP, rplS, rpsB, tsf, rpsO, rpsA, efp, rpsU, rpsT, rpmA, rplU, tig, rplT, rpmI, rpsD, rpsN-2, rpmGA1, rplI, rpsR, rpsF, rpmH -> Ribosome
AMM91475.1, AMM91476.1, AMM91674.1, fabH, fabL, AMM91980.1, fabH-2, AMM92143.1, fabI, AMM92277.1, AMM92427.1, fabG1, fabG, AMM92855.1, AMM92856.1, accA_1, AMM92999.1, yngE, fabG-2, accC, AMM93811.1, AMM93882.1, accA_2, accD, AMM95613.1, AMM94441.1, fabZ_2, fabZ_1 -> Fatty acid biosynthesis
AMM91674.1, fabH, fabL, AMM91980.1, fabH-2, AMM92143.1, fabI, AMM92427.1, fabG1, fabG, fabG-2, AMM94441.1, fabZ_2, fabZ_1 -> Fatty acid synthase activity, and Fatty acid elongation
fabH, fabH-2, AMM92143.1, AMM92427.1, fabG1, AMM94441.1 -> 3-oxoacyl-[acyl-carrier-protein] synthase activity, and S-acyltransferase activity
rplY, rplK, rplA, rplJ, rplL, rpsL, rpsG, fusA, tuf, rpsJ, rplC, rplD, rplW, rplB, rpsS, rplV, rpsC, rplP, rpmC, rpsQ, rplNA, rplX, rplE, rpsN, rpsH, rplF, rplR, rpsE, rpmD, rplO, secY, rpmJ, rpsM, rpsK, rplQ, rplM, rpsI, rpmF, rpmB, rpsP, rplS, rpsB, tsf, rpsO, rpsA, rpmA, rplU, rplT, rpmI, rpsD, rpsN-2, rpmGA1, rplI, rpsR, rpsF -> Ribosome
AMM91475.1, AMM91476.1, AMM92855.1, AMM92856.1, accA_1, AMM92999.1, yngE, accC, AMM93811.1, AMM93882.1, accA_2, accD, AMM95613.1 -> Ligase activity, forming carbon-carbon bonds, and methylcrotonoyl-CoA carboxylase complex
AMM91475.1, AMM91476.1, AMM92855.1, AMM92856.1, accC, AMM93811.1, accA_2, accD -> CoA carboxylase activity
AMM91649.1, AMM91795.1, AMM91796.1, phaA, AMM91975.1, AMM91976.1, AMM91977.1, AMM92058.1, AMM92139.1, AMM95429.1, AMM92996.1, AMM92997.1, acsB, mvaB, AMM93001.1, AMM93031.1, AMM95492.1, AMM93115.1, AMM93117.1, AMM95511.1, AMM93326.1, AMM93494.1, AMM93495.1, sodF, etfA, etfB, AMM94122.1, AMM94411.1, AMM94424.1, atoA, atoD, scoE, scoA_2, AMM94437.1, AMM95627.1, acdA, AMM94997.1, AMM94998.1, AMM95192.1, mmgC, hbd, mmgA, AMM95266.1 -> Lipid oxidation, and Coenzyme A transferase
AMM91795.1, AMM91796.1, phaA, AMM91975.1, AMM91976.1, AMM91977.1, AMM92058.1, AMM92996.1, AMM92997.1, acsB, mvaB, AMM93001.1, AMM93031.1, AMM95492.1, AMM93115.1, AMM93117.1, AMM95511.1, AMM93494.1, AMM93495.1, etfA, etfB, AMM94122.1, AMM94424.1, atoA, atoD, scoE, scoA_2, AMM94437.1, AMM95627.1, acdA, AMM94997.1, AMM94998.1, AMM95192.1, mmgC, hbd, mmgA -> Lipid oxidation, and Coenzyme A transferase
AMM91795.1, AMM91796.1, phaA, AMM91975.1, AMM91976.1, AMM91977.1, AMM92058.1, AMM93031.1, AMM95492.1, AMM93115.1, AMM93117.1, AMM95511.1, AMM93494.1, AMM93495.1, etfA, etfB, AMM94122.1, AMM94424.1, atoA, atoD, scoE, scoA_2, AMM94437.1, AMM95627.1, acdA, AMM94997.1, AMM94998.1, AMM95192.1, mmgC, hbd, mmgA -> Lipid oxidation, and Coenzyme A transferase
AMM91795.1, AMM91796.1, phaA, AMM91975.1, AMM91976.1, AMM91977.1, AMM92058.1, AMM93115.1, AMM95511.1, etfA, etfB, AMM94122.1, AMM94437.1, AMM95627.1, acdA, AMM94997.1, AMM94998.1, AMM95192.1, mmgC, hbd, mmgA -> Lipid oxidation, and NAD+ binding
rplK, rplA, rplJ, rplL, rpsL, rpsG, fusA, rpsJ, rplC, rplD, rplW, rplB, rpsS, rplV, rpsC, rplP, rpmC, rpsQ, rplNA, rplX, rplE, rpsH, rplF, rplR, rpsE, rpmD, rplO, secY, rpmJ, rpsM, rpsK, rplQ, rplM, rpsI, rpmF, rpmB, rpsP, rplS, rpsB, rpsO, rpmA, rplU, rplT, rpmI, rpsD, rpmGA1, rplI, rpsR, rpsF -> Ribosome
AMM91795.1, AMM91796.1, phaA, AMM91975.1, AMM91976.1, AMM91977.1, AMM95511.1, AMM94122.1, AMM94437.1, AMM95627.1, AMM94997.1, AMM94998.1, AMM95192.1, hbd, mmgA -> Lipid oxidation
AMM94437.1, AMM94997.1, AMM94998.1, AMM95192.1, mmgA -> Thiolase, C-terminal domain, and NAD+ binding
phaA, AMM91975.1, AMM91976.1, AMM91977.1, hbd -> 3-hydroxybutyryl-CoA dehydrogenase activity, and Enoyl-CoA hydratase/isomerase
rplK, rplA, rplJ, rplL, rpsL, rpsG, fusA, rpsJ, rplC, rplD, rplW, rplB, rpsS, rplV, rpsC, rplP, rpmC, rpsQ, rplNA, rplX, rplE, rpsH, rplF, rplR, rpsE, rpmD, rplO, secY, rpsM, rpsK, rplM, rpsI, rpsP, rpsB, rpsO, rpsD, rpsR, rpsF -> Ribosome
AMM93494.1, AMM93495.1, AMM94424.1, atoA, atoD, scoE, scoA_2 -> Coenzyme A transferase
rplJ, rpsL, rpsG, rpsJ, rplC, rplD, rplW, rplB, rpsS, rplV, rpsC, rplP, rpmC, rpsQ, rplNA, rplX, rplE, rpsH, rplF, rplR, rpsE, rpmD, rplO, secY, rpsM, rplM, rpsB, rpsD -> Ribosome
AMM92996.1, AMM92997.1, acsB, mvaB, AMM93001.1 -> Mixed, incl. YsiA-like protein, C-terminal region, and Fatty acid beta-oxidation using acyl-CoA dehydrogenase
AMM91649.1, AMM92139.1, AMM95429.1, AMM93326.1, sodF -> Mixed, incl. Superoxide dismutase activity, and Threonine catabolic process
rpsL, rpsG, rpsJ, rplC, rplD, rplB, rpsS, rpsC, rplP, rpsQ, rplNA, rplE, rpsH, rplF, rpsM, rpsB, rpsD -> rRNA-binding
rpsL, rpsG, rpsJ, rplD, rplB, rpsC, rplP, rpsQ, rpsH, rpsM, rpsB, rpsD -> rRNA-binding
adhA, AMM91547.1, AMM91595.1, AMM91913.1, gbsA_1, dhaS, AMM95426.1, AMM92675.1, AMM92853.1, AMM92857.1, AMM92861.1, AMM92995.1, AMM95515.1, AMM93231.1, iolA, AMM93340.1, AMM93425.1, mmsA, ackA, acsA_2, acsA_3, yhfP, eutD -> Chloroalkane and chloroalkene degradation, and Propanoate metabolism
AMM91595.1, AMM95426.1, AMM92853.1, AMM92857.1, AMM92861.1, AMM95515.1, AMM93231.1, iolA, AMM93340.1, mmsA, ackA, acsA_2, acsA_3, yhfP, eutD -> Mixed, incl. beta-Alanine metabolism, and acetyl-CoA biosynthetic process
AMM95426.1, AMM92853.1, AMM92857.1, AMM92861.1, AMM95515.1, AMM93231.1, iolA, AMM93340.1, mmsA, yhfP -> beta-Alanine metabolism, and NAD-binding of NADP-dependent 3-hydroxyisobutyrate dehydrogenase
AMM95426.1, AMM95515.1, AMM93231.1, AMM93340.1, mmsA -> NAD-binding of NADP-dependent 3-hydroxyisobutyrate dehydrogenase, and Inositol phosphate metabolism
rpsL, rpsG, rpsQ, rpsM, rpsB, rpsD -> Small ribosomal subunit, and tRNA-binding
AMM92853.1, AMM92857.1, AMM92861.1, iolA, yhfP -> methylcrotonoyl-CoA carboxylase complex, and beta-Alanine metabolism
